Organism: Daucus carota
Source: MapMan bin assignment (PLAZA 5.0)

Genes assigned to this bin (3):
- DCAR_014804
- DCAR_017915
- DCAR_019406

MapMan bin: Protein biosynthesis > translation initiation > mRNA loading > eIF-iso4F unwinding complex > component eIF-iso4G
Identifier: 17.4.2.4.2
Parent bin: Protein biosynthesis > translation initiation > mRNA loading > eIF-iso4F unwinding complex
